Lipid A biosynthesis in Thiomicrorhabdus indica 13-15A

Genome GCF_004293625.1 (Gammaproteobacteria); 9 of 9 orthologous groups present.

- LpxA, Acyl-[acyl carrier protein]--UDP-N-acetylglucosamine O-acyltransferase (COG1043; EC 2.3.1.129): D9T12_RS06595 (WP_130537427.1, 256 aa)
- LpxC, UDP-3-O-acyl-N-acetylglucosamine deacetylase (COG0774; EC 3.5.1.108): D9T12_RS03845 (WP_130538514.1, 311 aa)
- LpxD, UDP-3-O-[3-hydroxymyristoyl] glucosamine N-acyltransferase (COG1044; EC 2.3.1.191): D9T12_RS06605 (WP_130537429.1, 352 aa)
- LpxB, Lipid A disaccharide synthetase (COG0763; EC 2.4.1.182): D9T12_RS06590 (WP_240693138.1, 416 aa)
- LpxK, Tetraacyldisaccharide-1-P 4'-kinase (Lipid A 4'-kinase) (COG1663; EC 2.7.1.130): D9T12_RS05045 (WP_130537154.1, 366 aa)
- KdsA, 3-deoxy-D-manno-octulosonic acid (KDO) 8-phosphate synthase (COG2877; EC 2.5.1.55): D9T12_RS06485 (WP_130537408.1, 279 aa)
- KdsB, CMP-2-keto-3-deoxyoctulosonic acid synthetase (COG1212; EC 2.7.7.38): D9T12_RS05055 (WP_130537156.1, 259 aa)
- KdtA, 3-deoxy-D-manno-octulosonic-acid transferase (COG1519; EC 2.4.99.12;EC 2.4.99.13): D9T12_RS10060 (WP_165395092.1, 433 aa)
- LpxP, Palmitoleoyl-ACP: Kdo2-lipid-IV acyltransferase (COG1560; EC 2.3.1.242): D9T12_RS01095 (WP_130536443.1, 304 aa), D9T12_RS09705 (WP_130537984.1, 311 aa)
